Isopentenyl diphosphate biosynthesis via mevalonate pathway in Methanobacterium lacus

Class: Isoprenoid biosynthesis. Proteins placed by automatic annotation (unreviewed entries).

Sub-pathway: isopentenyl diphosphate from (R)-mevalonate
Step 1 of 3: mevalonate kinase (EC 2.7.1.36). Genes: mvk (Metbo_0818, F0TBB8)
  (R)-mevalonate + ATP = (R)-5-phosphomevalonate + ADP + H(+) [RHEA:17065]
